Organism: Mus musculus (translated from human by orthology)
Modification: phosphorylation

Substrates and sites (the sources may list a subunit or partner of the modifying enzyme):
- Amph: Ser272 [HPRD, PhosphoSite, phosphoELM]; Ser276 [HPRD, PhosphoSite, phosphoELM]; Ser285 [HPRD, PhosphoSite, phosphoELM]
- Csnk2a1: Thr344 [HPRD, PhosphoSite, phosphoELM]; Thr360 [HPRD, PhosphoSite, phosphoELM]; Ser362 [HPRD, PhosphoSite, phosphoELM]; Ser370 [HPRD, PhosphoSite, phosphoELM]
- Csnk2b: Ser209 [HPRD, PhosphoSite, phosphoELM]
- Dab1: Ser491 [HPRD, PhosphoSite, phosphoELM]; Ser515 [HPRD, phosphoELM]
- Esr1: Ser106 [HPRD, PhosphoSite, phosphoELM]
- Ets2: Ser220 [PhosphoSite, SIGNOR; PMID 24218572]; Ser225 [PhosphoSite, SIGNOR; PMID 24218572]
- Fzr1: Ser151 [HPRD, PhosphoSite, phosphoELM]; Ser163 [HPRD, PhosphoSite, phosphoELM]
- Grin2a: Ser1232 [HPRD, phosphoELM]
- Kif11: Thr925 [HPRD, PhosphoSite, phosphoELM]
- Lmna: Thr19 [HPRD, PhosphoSite, phosphoELM]; Ser22 [HPRD, PhosphoSite, phosphoELM]
- Lmnb1: Ser24 [HPRD, PhosphoSite, phosphoELM]; Ser394 [HPRD, PhosphoSite, phosphoELM]
- Map2k1: Thr286 [HPRD, PhosphoSite, phosphoELM]
- Myod1: Ser200 [phosphoELM]
- Nes: Thr316 [HPRD, PhosphoSite, phosphoELM]
- Pak1: Thr212 [HPRD, PhosphoSite, phosphoELM]
- Ppp1r1b: Thr75 [HPRD, PhosphoSite, phosphoELM]
- Psen1: Thr354 [HPRD, PhosphoSite, phosphoELM]
- Rab4a: Ser204 [HPRD, PhosphoSite, phosphoELM]
- Rb1: Ser243 [HPRD, PhosphoSite, phosphoELM]; Thr246 [HPRD, PhosphoSite, phosphoELM]; Thr367 [HPRD, PhosphoSite, phosphoELM]; Ser800 [HPRD, PhosphoSite, phosphoELM]; Ser804 [HPRD, PhosphoSite, phosphoELM]
- Rbl2: Ser410 [HPRD, PhosphoSite, phosphoELM]; Thr414 [HPRD, PhosphoSite, phosphoELM]; Thr639 [HPRD, PhosphoSite, phosphoELM]; Ser659 [HPRD, PhosphoSite, phosphoELM]; Ser684 [HPRD, PhosphoSite, phosphoELM]; Ser1040 [HPRD, PhosphoSite, phosphoELM]; Ser1064 [HPRD, PhosphoSite, phosphoELM]; Ser1076 [HPRD, PhosphoSite, phosphoELM]; Thr1093 [HPRD, PhosphoSite, phosphoELM]; Ser1108 [HPRD, PhosphoSite, phosphoELM]
- Src: Ser74 [HPRD, PhosphoSite, phosphoELM]
- Stmn1: Ser38 [HPRD, PhosphoSite, phosphoELM]
- Syn1: Ser551 [HPRD, PhosphoSite, phosphoELM]

Enzyme: Cdk10
Protein name: Cyclin-dependent kinase 10